MapMan bin: Amino acid metabolism > degradation > branched-chain amino acid > valine
Species: Lotus japonicus
Database: MapMan bin assignment (PLAZA 5.0)
Identifier: 4.2.7.6
Parent bin: Amino acid metabolism > degradation > branched-chain amino acid
Child terms with annotated genes: Amino acid metabolism > degradation > branched-chain amino acid > valine > 3-hydroxyisobutyrate dehydrogenase (1); Amino acid metabolism > degradation > branched-chain amino acid > valine > methylmalonate-semialdehyde dehydrogenase (2)

Amino acid metabolism > degradation > branched-chain amino acid > valine > 3-hydroxyisobutyrate dehydrogenase (1):
Lj6g0017297

Amino acid metabolism > degradation > branched-chain amino acid > valine > methylmalonate-semialdehyde dehydrogenase (2):
Lj6g0025328 Lj4g0014003
